EMBL GEMs Dysgonomonas capnocytophagoides DSM 22835: Murein Recycling
Organism: Dysgonomonas capnocytophagoides DSM 22835
28 reactions and 16 genes.
The model file names no subsystems; reactions are grouped by the subsystem or pathway that their identifiers have in BiGG, VMH, KEGG or MetaCyc, so a group may be only a fragment of its pathway.

reaction | equation | compartment | EC | gene rule | PMID
D-alanine-D-alanine dipeptidase | D-Alanyl-D-alanine + H2O => 2 D-Alanine | cytosol | 3.4.13.22 | WP_035331883.1 | -
L-alanyl-gamma-glutamate epimerase | L-alanine-D-glutamate <=> L-alanine-L-glutamate | cytosol | 5.1.1.20 | WP_084158550.1 | -
L-alanyl-gamma-L-glutamate peptidase | L-alanine-L-glutamate + H2O => L-Alanine + L-Glutamate | cytosol | 3.4.13.18 | WP_026627108.1 | -
Murein D,D-endopeptidase (murein5px4p) (periplasm) | H2O + Two disacharide linked murein units, pentapeptide crosslinked tetrapeptide (A2pm->D-ala) (middle of chain) => Two linked disacharide pentapeptide and tetrapeptide murein units (uncrosslinked, middle of chain) | periplasm | - | WP_035331686.1 | -
Murein D,D-endopeptidase (murein4px4px4p) (periplasm) | H2O + Three disacharide linked murein units (tetrapeptide crosslinked tetrapeptide (A2pm->D-ala) & tetrapeptide corsslinked tetrapeptide (A2pm->D-ala)) (middle of chain) => Three disacharide linked murein units (tetrapeptide crosslinked tetrapeptide (A2pm->D-ala), one uncrosslinked tetrapaptide) (middle of chain) | periplasm | - | WP_035331686.1 | -
Murein lytic transglycosylase (murein4px4p4p) (periplasm) | Three disacharide linked murein units (tetrapeptide crosslinked tetrapeptide (A2pm->D-ala), one uncrosslinked tetrapaptide) (middle of chain) => N-Acetyl-D-glucosamine(anhydrous)N-Acetylmuramyl-tetrapeptide + Two disacharide linked murein units, tetrapeptide corsslinked tetrapeptide (A2pm->D-ala) (middle of chain) | periplasm | - | AABJ51_RS13335 [WP_026626660_1] or WP_084158551.1 | -
N-Acetyl-D-glucosamine(anhydrous)N-Acetylmuramyl-tetrapeptide amidase (periplasm) | N-Acetyl-D-glucosamine(anhydrous)N-Acetylmuramyl-tetrapeptide + H2O => L-alanine-D-glutamate-meso-2,6-diaminoheptanedioate-D-alanine + N-Acetyl-D-glucosamine(anhydrous)N-Acetylmuramic acid | periplasm | - | WP_026626269.1 | -
Tetrapeptide (LalaDgluMdapDala) transport via ABC system (periplasm) | ATP [cytosol] + H2O [cytosol] + L-alanine-D-glutamate-meso-2,6-diaminoheptanedioate-D-alanine [periplasm] => L-alanine-D-glutamate-meso-2,6-diaminoheptanedioate-D-alanine [cytosol] + ADP [cytosol] + H+ [cytosol] + Phosphate [cytosol] | several | - | - | -
Tetrapeptide L,D-carboxypeptidase | L-alanine-D-glutamate-meso-2,6-diaminoheptanedioate-D-alanine + H2O => L-alanine-D-glutamate-meso-2,6-diaminoheptanedioate + D-Alanine | cytosol | - | WP_051290818.1 | -
UDP-N-acetylmuramate:L-alanyl-gamma-D-glutamyl-meso-diaminopimelate ligase | L-alanine-D-glutamate-meso-2,6-diaminoheptanedioate + ATP + UDP-N-acetylmuramate => ADP + H+ + Phosphate + UDP-N-acetylmuramoyl-L-alanyl-D-gamma-glutamyl-meso-2,6-diaminopimelate | cytosol | - | - | -
GlcNAc-anhMurNAc transport in via proton symport (periplasm) | N-Acetyl-D-glucosamine(anhydrous)N-Acetylmuramic acid [periplasm] + H+ [periplasm] => N-Acetyl-D-glucosamine(anhydrous)N-Acetylmuramic acid [cytosol] + H+ [cytosol] | several | - | WP_026627791.1 | -
N-Acetyl-D-glucosamine(anhydrous)N-Acetylmuramyl beta -1,4-N-acetylglucosaminidase | N-Acetyl-D-glucosamine(anhydrous)N-Acetylmuramic acid + H2O => N-Acetyl-D-glucosamine + 1,6-anhydrous-N-Acetylmuramate | cytosol | - | WP_026625731.1 | -
N-acetylglucosamine kinase | N-Acetyl-D-glucosamine + ATP => N-Acetyl-D-glucosamine 6-phosphate + ADP + H+ | cytosol | 2.7.1.59 | - | -
1,6-anhydrous-N-Acetylmuramate kinase | 1,6-anhydrous-N-Acetylmuramate + ATP + H2O => N-acetylmuramate 6-phosphate + ADP + H+ | cytosol | - | - | -
GlcNAc-anhMurNAc tetrapeptide transport in via proton symport (periplasm) | N-Acetyl-D-glucosamine(anhydrous)N-Acetylmuramyl-tetrapeptide [periplasm] + H+ [periplasm] => N-Acetyl-D-glucosamine(anhydrous)N-Acetylmuramyl-tetrapeptide [cytosol] + H+ [cytosol] | several | - | WP_026627791.1 | -
N-Acetyl-D-glucosamine(anhydrous)N-Acetylmuramyl-tetrapeptide L,D-carboxypeptidase | N-Acetyl-D-glucosamine(anhydrous)N-Acetylmuramyl-tetrapeptide + H2O => D-Alanine + N-Acetyl-D-glucosamine(anhydrous)N-Acetylmuramyl-tripeptide | cytosol | - | WP_051290818.1 | -
N-Acetyl-D-glucosamine(anhydrous)N-Acetylmuramyl-tripeptide beta -1,4-N-acetylglucosaminidase | N-Acetyl-D-glucosamine(anhydrous)N-Acetylmuramyl-tripeptide + H2O => N-Acetyl-D-glucosamine + 1,6-anhydrous-N-Acetylmuramyl-tripeptide | cytosol | - | WP_026625731.1 | -
Anhydrous-N-Acetylmuramyl-tripeptide amidase | 1,6-anhydrous-N-Acetylmuramyl-tripeptide + H2O => L-alanine-D-glutamate-meso-2,6-diaminoheptanedioate + 1,6-anhydrous-N-Acetylmuramate | cytosol | - | - | -
N-Acetyl-D-glucosamine(anhydrous)N-Acetylmuramyl-tetrapeptide beta -1,4-N-acetylglucosaminidase | N-Acetyl-D-glucosamine(anhydrous)N-Acetylmuramyl-tetrapeptide + H2O => N-Acetyl-D-glucosamine + 1,6-anhydrous-N-Acetylmuramyl-tetrapeptide | cytosol | - | WP_026625731.1 | -
Anhydrous-N-Acetylmuramyl-tetrapeptide L,D-carboxypeptidase | 1,6-anhydrous-N-Acetylmuramyl-tetrapeptide + H2O => D-Alanine + 1,6-anhydrous-N-Acetylmuramyl-tripeptide | cytosol | - | WP_051290818.1 | -
Murein D,D-endopeptidase (murein4px4p) (periplasm) | H2O + Two disacharide linked murein units, tetrapeptide corsslinked tetrapeptide (A2pm->D-ala) (middle of chain) => Two linked disacharide tetrapeptide murein units (uncrosslinked, middle of chain) | periplasm | - | WP_035331686.1 | -
Murein lytic transglycosylase (murein4p4p) (periplasm) | Two linked disacharide tetrapeptide murein units (uncrosslinked, middle of chain) => 2 N-Acetyl-D-glucosamine(anhydrous)N-Acetylmuramyl-tetrapeptide | periplasm | - | AABJ51_RS13335 [WP_026626660_1] or WP_084158551.1 | -
Murein L,D-endopeptidase (murein5px3p) (periplasm) | H2O + Two disacharide linked murein units, pentapeptide corsslinked tripeptide (A2pm->A2pm) (middle of chain) => Two linked disacharide pentapeptide and tripeptide murein units (uncrosslinked, middle of chain) | periplasm | - | WP_026625144.1 or WP_026626417.1 or WP_026627226.1 or AABJ51_RS05345 [WP_026627464_1] or WP_026627478.1 or WP_084158574.1 | -
Murein lytic transglycosylase (murein4p3p) (periplasm) | Two linked disacharide tetrapeptide and tripeptide murein units (uncrosslinked, middle of chain) => N-Acetyl-D-glucosamine(anhydrous)N-Acetylmuramyl-tripeptide + N-Acetyl-D-glucosamine(anhydrous)N-Acetylmuramyl-tetrapeptide | periplasm | - | AABJ51_RS13335 [WP_026626660_1] or WP_084158551.1 | -
N-Acetyl-D-glucosamine(anhydrous)N-Acetylmuramyl-tripeptide amidase (periplasm) | N-Acetyl-D-glucosamine(anhydrous)N-Acetylmuramyl-tripeptide + H2O => L-alanine-D-glutamate-meso-2,6-diaminoheptanedioate + N-Acetyl-D-glucosamine(anhydrous)N-Acetylmuramic acid | periplasm | - | WP_026626269.1 | -
Tripeptide (LalaDgluMdap) transport via ABC system (periplasm) | ATP [cytosol] + H2O [cytosol] + L-alanine-D-glutamate-meso-2,6-diaminoheptanedioate [periplasm] => L-alanine-D-glutamate-meso-2,6-diaminoheptanedioate [cytosol] + ADP [cytosol] + H+ [cytosol] + Phosphate [cytosol] | several | - | - | -
GlcNAc-anhMurNAc tripeptide transport in via proton symport (periplasm) | N-Acetyl-D-glucosamine(anhydrous)N-Acetylmuramyl-tripeptide [periplasm] + H+ [periplasm] => N-Acetyl-D-glucosamine(anhydrous)N-Acetylmuramyl-tripeptide [cytosol] + H+ [cytosol] | several | - | WP_026627791.1 | -
Murein lytic transglycosylase (murein3p3p) (periplasm) | Two linked disacharide tripeptide murein units (uncrosslinked, middle of chain) => 2 N-Acetyl-D-glucosamine(anhydrous)N-Acetylmuramyl-tripeptide | periplasm | - | AABJ51_RS13335 [WP_026626660_1] or WP_084158551.1 | -